Pyruvate metabolism - Bacteroides uniformis
KEGG pathway bun00620
Organism: Bacteroides uniformis (Prokaryotes > Bacteria > Bacteroidota > Bacteroides)
Derived from the reference map by orthology, which does not show that the pathway is active here.
Class: Metabolism > Carbohydrate metabolism

Pyruvate oxidation, pyruvate => acetyl-CoA (module M00307, complete in this genome):
1. Pyruvate + Thiamin diphosphate => 2-(alpha-Hydroxyethyl)thiamine diphosphate. Reaction R00014. No gene is listed for this step.
2. 2-(alpha-Hydroxyethyl)thiamine diphosphate + Enzyme N6-(lipoyl)lysine => [Dihydrolipoyllysine-residue acetyltransferase] S-acetyldihydrolipoyllysine + Thiamin diphosphate. Reaction R03270. No gene is listed for this step.
3. [Dihydrolipoyllysine-residue acetyltransferase] S-acetyldihydrolipoyllysine <=> Acetyl-CoA + Enzyme N6-(dihydrolipoyl)lysine. Reaction R02569. No gene is listed for this step.
  Alternative to steps 1-3: Pyruvate => Acetyl-CoA. Pyruvate + CoA + NAD+ <=> Acetyl-CoA + CO2 + NADH + H+ (R00209, EC 1.2.1.104). Catalysed by dihydrolipoyl dehydrogenase: Bun01g_07790. Alternatively: 2 Reduced ferredoxin + Acetyl-CoA + CO2 + 2 H+ <=> 2 Oxidized ferredoxin + Pyruvate + CoA (R01196, EC 1.2.7.1, 1.2.7.11). Catalysed by 2-oxoglutarate/2-oxoacid ferredoxin oxidoreductase subunit alpha: Bun01g_21700, Bun01g_05360; 2-oxoglutarate/2-oxoacid ferredoxin oxidoreductase subunit beta: Bun01g_21680, Bun01g_05370; pyruvate-ferredoxin/flavodoxin oxidoreductase: Bun01g_18230. Alternatively: Pyruvate + CoA + Oxidized flavodoxin <=> Acetyl-CoA + CO2 + Reduced flavodoxin (R10866, EC 1.2.8.1). Catalysed by pyruvate-ferredoxin/flavodoxin oxidoreductase: Bun01g_18230.
4. Enzyme N6-(dihydrolipoyl)lysine <=> Enzyme N6-(lipoyl)lysine. Enzyme N6-(dihydrolipoyl)lysine + NAD+ <=> Enzyme N6-(lipoyl)lysine + NADH + H+ (R07618, EC 1.8.1.4). Catalysed by dihydrolipoyl dehydrogenase: Bun01g_07790.

Phosphate acetyltransferase-acetate kinase pathway, acetyl-CoA => acetate (module M00579, complete in this genome):
1. Acetyl-CoA <=> Acetyl phosphate. Acetyl-CoA + Orthophosphate <=> CoA + Acetyl phosphate (R00230, EC 2.3.1.8). Catalysed by phosphate acetyltransferase: Bun01g_03400.
2. Acetyl phosphate <=> Acetate. ATP + Acetate <=> ADP + Acetyl phosphate (R00315, EC 2.7.2.1). Catalysed by acetate kinase: ackA (Bun01g_03390).

CAM (Crassulacean acid metabolism), light (module M00169, complete in this genome):
1. (S)-Malate <=> Pyruvate + CO2. (S)-Malate + NADP+ <=> Pyruvate + CO2 + NADPH + H+ (R00216, EC 1.1.1.40). Catalysed by malate dehydrogenase (oxaloacetate-decarboxylating)(NADP+): Bun01g_36800.
2. Pyruvate <=> Phosphoenolpyruvate. ATP + Pyruvate + Orthophosphate <=> AMP + Phosphoenolpyruvate + Diphosphate (R00206, EC 2.7.9.1). Catalysed by pyruvate, orthophosphate dikinase: Bun01g_24770.

Further reactions:
  Oxaloacetate <=> (S)-Malate. (S)-Malate + NAD+ <=> Oxaloacetate + NADH + H+ (R00342, EC 1.1.1.37). Catalysed by malate dehydrogenase: mdh (Bun01g_01180), Bun01g_02910.
  Phosphoenolpyruvate => Pyruvate. ATP + Pyruvate <=> ADP + Phosphoenolpyruvate (R00200, EC 2.7.1.40). Catalysed by pyruvate kinase: Bun01g_05600.
  Acetyl-CoA + Formate <=> Pyruvate. Acetyl-CoA + Formate <=> CoA + Pyruvate (R00212, EC 2.3.1.54). Catalysed by formate C-acetyltransferase: Bun01g_32440.
  Acetate <=> Acetyl adenylate. ATP + Acetate <=> Diphosphate + Acetyl adenylate (R00316, EC 6.2.1.1). Catalysed by acetyl-CoA synthetase: Bun01g_03060.
  Acetyl adenylate <=> Acetyl-CoA. Acetyl adenylate + CoA <=> AMP + Acetyl-CoA (R00236, EC 6.2.1.1). Catalysed by acetyl-CoA synthetase: Bun01g_03060.
  Pyruvate => Oxaloacetate. ATP + Pyruvate + HCO3- <=> ADP + Orthophosphate + Oxaloacetate (R00344, EC 6.4.1.1). Catalysed by pyruvate carboxylase subunit B: Bun01g_18980, Bun01g_24530.
  Acetyl-CoA => Malonyl-CoA. ATP + Acetyl-CoA + HCO3- <=> ADP + Orthophosphate + Malonyl-CoA (R00742, EC 6.4.1.2). Catalysed by acetyl-CoA carboxylase, biotin carboxylase subunit: Bun01g_25630.
  Acetyl-CoA => alpha-Isopropylmalate. alpha-Isopropylmalate + CoA <=> Acetyl-CoA + 3-Methyl-2-oxobutanoic acid + H2O (R01213, EC 2.3.3.13). Catalysed by 2-isopropylmalate synthase: leuA (Bun01g_17770), Bun01g_07360.
  (R)-Lactate => Pyruvate. (R)-Lactate + Acceptor <=> Pyruvate + Reduced acceptor (R00297, EC 1.1.99.6). Catalysed by D-lactate dehydrogenase: Bun01g_03800.
  (R)-Lactate <=> Pyruvate. (R)-Lactate + NAD+ <=> Pyruvate + NADH + H+ (R00704, EC 1.1.1.28). Catalysed by D-lactate dehydrogenase: Bun01g_31820.
  Oxaloacetate <=> Phosphoenolpyruvate. ATP + Oxaloacetate <=> ADP + Phosphoenolpyruvate + CO2 (R00341, EC 4.1.1.49). Catalysed by phosphoenolpyruvate carboxykinase (ATP): pckA (Bun01g_05450).
  Phosphoenolpyruvate => Pyruvate. Nucleoside triphosphate + Pyruvate <=> NDP + Phosphoenolpyruvate (R02320, EC 2.7.1.40). Catalysed by pyruvate kinase: Bun01g_05600.
  Oxaloacetate => Pyruvate. Oxaloacetate + 2 Sodium cation <=> Pyruvate + CO2 + 2 Sodium cation (R12212, EC 7.2.4.2). Catalysed by oxaloacetate decarboxylase (Na+ extruding) subunit gamma: Bun01g_18970; carboxybiotin decarboxylase: Bun01g_18990, Bun01g_20880, Bun01g_06260.
  (S)-Malate <=> Fumarate. (S)-Malate <=> Fumarate + H2O (R01082, EC 4.2.1.2). Catalysed by fumarate hydratase, class I: Bun01g_14660.
  (R)-S-Lactoylglutathione => (R)-Lactate. (R)-S-Lactoylglutathione + H2O <=> Glutathione + (R)-Lactate (R01736, EC 3.1.2.6). Catalysed by hydroxyacylglutathione hydrolase: Bun01g_23860, Bun01g_24310.
  Methylglyoxal => Pyruvate. Methylglyoxal + NAD+ + H2O <=> Pyruvate + NADH + H+ (R00203, EC 1.2.1.22). Catalysed by lactaldehyde dehydrogenase / glycolaldehyde dehydrogenase: Bun01g_38380.
  (S)-Lactaldehyde => (S)-Lactate. (S)-Lactaldehyde + NAD+ + H2O <=> (S)-Lactate + NADH + H+ (R01446, EC 1.2.1.22). Catalysed by lactaldehyde dehydrogenase / glycolaldehyde dehydrogenase: Bun01g_38380.
  (R)-S-Lactoylglutathione <=> Methylglyoxal. (R)-S-Lactoylglutathione <=> Glutathione + Methylglyoxal (R02530, EC 4.4.1.5). Catalysed by lactoylglutathione lyase: Bun01g_19980, Bun01g_31860.

Modules complete in this genome:
  Phosphate acetyltransferase-acetate kinase pathway, acetyl-CoA => acetate (M00579)
  Pyruvate oxidation, pyruvate => acetyl-CoA (M00307)
  CAM (Crassulacean acid metabolism), light (M00169)
